Urea degradation in Micromonospora chokoriensis

Class: Nitrogen metabolism. Proteins placed by automatic annotation (unreviewed entries).

Sub-pathway: CO(2) and NH(3) from urea (urease route)
Step 1 of 1: urease (EC 3.5.1.5). Genes: ureA (GA0070612_3947, A0A1C4XTR8), ureC (GA0070612_3949, A0A1C4XU74), ureB (GA0070612_3948, A0A1C4XUW0)
  urea + 2 H2O + H(+) = hydrogencarbonate + 2 NH4(+) [RHEA:20557]
